Glycolate biosynthesis in Cedecea lapagei

Class: Organic acid metabolism. Proteins placed by automatic annotation (unreviewed entries).

Sub-pathway: glycolate from 2-phosphoglycolate
Step 1 of 1: phosphoglycolate phosphatase (EC 3.1.3.18). Genes: gph (NCTC11466_00179, A0A447UWK5)
  2-phosphoglycolate + H2O = glycolate + phosphate [RHEA:14369]
